Pyruvate fermentation to lactate in Corynebacterium endometrii

Class: Fermentation. Proteins placed by automatic annotation (unreviewed entries).

Sub-pathway: (S)-lactate from pyruvate
Step 1 of 1: L-lactate dehydrogenase (EC 1.1.1.27). Genes: ldhA (CENDO_10730, A0A4P7QI96)
  (S)-lactate + NAD(+) = pyruvate + NADH + H(+) [RHEA:23444]
